One subsystem of EMBL GEMs Meiothermus ruber DSM 1279, a genome-scale metabolic model of Meiothermus ruber DSM 1279: 8 reactions and 6 genes.
The model file names no subsystems; reactions are grouped by the subsystem or pathway that their identifiers have in BiGG, VMH, KEGG or MetaCyc, so a group may be only a fragment of its pathway.

reaction | equation | compartment | EC | gene rule | PMID
Arginase | L-Arginine + H2O → Urea + L Ornithine | cytosol | 3.5.3.1 | WP_013013134.1 | -
Ornithine carbamoyltransferase | Carbamoyl phosphate + L Ornithine ⇌ L-Citrulline + H+ + Phosphate | cytosol | 2.1.3.3 | WP_013015190.1 | -
Imidazole glycerol 3 phosphate synthase | L-Glutamine + 5-[(5-phospho-1-deoxyribulos-1-ylamino)methylideneamino]-1-(5-phosphoribosyl)imidazole-4-carboxamide → 5-Amino-1-(5-Phospho-D-ribosyl)imidazole-4-carboxamide + D-erythro-1-(Imidazol-4-yl)glycerol 3-phosphate + L-Glutamate + 2 H+ | cytosol | 2.4.2.-, 4.1.3.-, 4.3.2. | WP_013013900.1 | -
Histidinol phosphate transaminase | L-Glutamate + 3-(Imidazol-4-yl)-2-oxopropyl phosphate → 2-Oxoglutarate + H+ + L-Histidinol phosphate | cytosol | 2.6.1.9 | WP_013013451.1 | -
Methylmalonate semialdehyde dehydrogenase  acylating | Coenzyme A + Nicotinamide adenine dinucleotide + S Methylmalonate semialdehyde → CO2 + Nicotinamide adenine dinucleotide - reduced + Propanoyl-CoA | cytosol | - | - | -
Phosphoribosyl AMP cyclohydrolase | H+ + H2O + 1-(5-Phosphoribosyl)-AMP → 1-(5-Phosphoribosyl)-5-[(5-phosphoribosylamino)methylideneamino]imidazole-4-carboxamide | cytosol | 3.5.4.19 | WP_013013901.1 | -
L methionine S oxide reductase  trdrd | Reduced thioredoxin + L Methionine S oxide → H2O + L-Methionine + Oxidized thioredoxin | cytosol | 1.8.4.13, 1.8.4.14 | WP_013012902.1 | -
L methionine S oxide reductase  H2O2 | Hydrogen peroxide + L-Methionine → H2O + L Methionine S oxide | cytosol | - | WP_013012902.1 | -

Subsystem: Amino acids and related molecules